Carbohydrate-active enzymes of one genome, by CAZy family (locus or protein name [GenBank protein]).
Glycoside Hydrolases (GH) in 88 proteins; GlycosylTransferases (GT) in 43 proteins; Polysaccharide Lyases (PL) in 1 proteins; Carbohydrate Esterases (CE) in 9 proteins; Auxiliary Activitys (AA) in 4 proteins; Carbohydrate-Binding Modules (CBM) in 34 proteins

GH1 (4): B9S66_19875 [AWL34295.1]; B9S66_01780 [AWL30980.1]; B9S66_09030 [AWL32308.1]; B9S66_10420 [AWL32569.1]
GH2 (1): B9S66_27050 [AWL35607.1]
GH2+CBM42 (1): B9S66_21350 [AWL34561.1]
GH3 (6): B9S66_08755 [AWL32258.1]; B9S66_07320 [AWL32005.1]; B9S66_21915 [AWL34663.1]; B9S66_28800 [AWL35938.1]; B9S66_30295 [AWL36216.1]; B9S66_30005 [AWL36162.1]
GH4 (2): B9S66_07900 [AWL32108.1]; B9S66_08470 [AWL32206.1]
GH5 (1): B9S66_30290 [AWL36215.1]
GH6 (2): B9S66_22680 [AWL34808.1]; B9S66_21020 [AWL34502.1]
GH6+CBM3 (1): B9S66_18635 [AWL34067.1]
GH10+CBM13 (1): B9S66_01665 [AWL30958.1]
GH13 (6): B9S66_06595 [AWL31871.1]; B9S66_22815 (TreS) [AWL34831.1]; B9S66_22820 [AWL34832.1]; B9S66_26175 (TreY) [AWL35444.1]; B9S66_26160 (TreZ) [AWL35441.1]; B9S66_24685 [AWL35169.1]
GH13+CBM20 (1): B9S66_06585 [AWL31870.1]
GH15 (2): B9S66_04595 [AWL31503.1]; B9S66_25080 [AWL35245.1]
GH16 (1): B9S66_28455 [AWL35871.1]
GH18 (3): B9S66_02755 [AWL31161.1]; B9S66_09420 [AWL32379.1]; B9S66_23970 [AWL35040.1]
GH19 (2): B9S66_29725 [AWL36110.1]; B9S66_25650 [AWL35348.1]
GH20 (2): B9S66_20600 [AWL34425.1]; B9S66_10185 [AWL32524.1]
GH23 (1): B9S66_13600 [AWL33153.1]
GH25 (3): B9S66_22230 [AWL34723.1]; B9S66_28565 [AWL35891.1]; B9S66_22900 [AWL34848.1]
GH31 (1): B9S66_02590 (fragment) [AWL31129.1]
GH32 (2): B9S66_26730 [AWL35547.1]; B9S66_26755 [AWL35552.1]
GH33 (1): B9S66_01110 [AWL30851.1]
GH39 (1): B9S66_04340 [AWL31455.1]
GH43 (1): B9S66_22355 [AWL34747.1]
GH46 (2): B9S66_05555 [AWL31681.1]; B9S66_26695 [AWL35540.1]
GH63 (1): B9S66_07660 [AWL32064.1]
GH64 (1): B9S66_28010 [AWL35788.1]
GH65 (1): B9S66_30025 [AWL36166.1]
GH65+CBM32 (1): B9S66_21195 [AWL34532.1]
GH77 (1): B9S66_08435 (MalQ) [AWL32200.1]
GH81 (1): B9S66_25880 [AWL35392.1]
GH84 (1): B9S66_19285 [AWL34185.1]
GH84+CBM32 (1): B9S66_08445 [AWL32202.1]
GH87 (1): B9S66_25390 [AWL35304.1]
GH114 (1): B9S66_25655 [AWL35349.1]
GH158+CBM32 (1): B9S66_29995 [AWL36160.1]
GH171 (1): B9S66_04185 [AWL31430.1]
GH176 (1): B9S66_07665 [AWL32065.1]
GH178 (1): B9S66_07015 [AWL31949.1]
GH183 (1): B9S66_10170 [AWL32521.1]
GH184 (4): B9S66_21415 [AWL34574.1]; B9S66_31560 [AWL36679.1]; B9S66_31165 [AWL36604.1]; B9S66_30230 [AWL36203.1]
GH193 (1): B9S66_01070 [AWL30843.1]
GHnc (6): B9S66_21630 [AWL34612.1]; B9S66_07055 [AWL31957.1]; B9S66_04755 [AWL31529.1]; B9S66_05430 [AWL31658.1]; B9S66_09290 [AWL32357.1]; B9S66_25230 [AWL35273.1]
GHnc+CBM50 (4): B9S66_04495 [AWL31485.1]; B9S66_01650 [AWL30955.1]; B9S66_19710 [AWL34264.1]; B9S66_19705 [AWL34263.1]
GT1 (2): B9S66_00395 [AWL30716.1]; B9S66_07920 [AWL32112.1]
GT2 (12): B9S66_20405 [AWL34389.1]; B9S66_21035 [AWL34505.1]; B9S66_10080 [AWL32503.1]; B9S66_10155 [AWL32518.1]; B9S66_20150 [AWL34346.1]; B9S66_02725 [AWL31156.1]; B9S66_22670 [AWL34806.1]; B9S66_20390 [AWL34386.1]; B9S66_13940 [AWL33220.1]; B9S66_16850 [AWL33733.1]; B9S66_17440 [AWL33844.1]; B9S66_04305 [AWL36275.1]
GT4 (7): B9S66_12925 (MshA) [AWL33024.1]; B9S66_03180 [AWL31245.1]; B9S66_06090 [AWL31780.1]; B9S66_07025 [AWL31951.1]; B9S66_04490 [AWL31484.1]; B9S66_20400 [AWL34388.1]; B9S66_24970 [AWL35223.1]
GT20 (1): B9S66_17660 [AWL33887.1]
GT28 (2): B9S66_05850 (MurG) [AWL31735.1]; B9S66_29530 [AWL36073.1]
GT35 (1): B9S66_22830 [AWL34834.1]
GT39 (1): B9S66_19270 [AWL34182.1]
GT51 (4): B9S66_20925 [AWL34484.1]; B9S66_14910 [AWL33400.1]; B9S66_09240 [AWL32347.1]; B9S66_16190 [AWL33619.1]
GT81 (1): B9S66_17670 [AWL33888.1]
GT87 (3): B9S66_17895 (fragment) [AWL33931.1]; B9S66_07060 [AWL31958.1]; B9S66_08065 [AWL32135.1]
GT119 (4): B9S66_05855 (FtsW) [AWL31736.1]; B9S66_08195 [AWL32160.1]; B9S66_14615 [AWL33348.1]; B9S66_22305 [AWL34737.1]
GTnc (4): B9S66_04310 [AWL31450.1]; B9S66_14345 [AWL33299.1]; B9S66_20395 [AWL34387.1]; B9S66_28235 [AWL36483.1]
PL31 (1): B9S66_05410 [AWL31654.1]
CE1 (1): B9S66_08450 [AWL36320.1]
CE4 (3): B9S66_22225 [AWL34722.1]; B9S66_01575 [AWL30940.1]; B9S66_29515 [AWL36070.1]
CE4+GT2 (1): B9S66_20520 [AWL34410.1]
CE7 (1): B9S66_01115 [AWL30852.1]
CE9 (1): B9S66_17615 (NagA) [AWL33878.1]
CE14 (2): B9S66_09655 (McA) [AWL32424.1]; B9S66_21325 (MshB) [AWL34557.1]
AA10 (4): B9S66_17605 [AWL33876.1]; B9S66_04365 [AWL31460.1]; B9S66_21055 [AWL34508.1]; B9S66_29720 [AWL36109.1]
CBM2+GH18 (2): B9S66_22495 [AWL34772.1]; B9S66_22490 [AWL36433.1]
CBM5+GH19 (1): B9S66_29590 [AWL36085.1]
CBM6 (2): B9S66_27695 [AWL35726.1]; B9S66_25370 [AWL35300.1]
CBM12 (2): B9S66_09560 [AWL32407.1]; B9S66_09555 [AWL32406.1]
CBM13 (1): B9S66_09210 [AWL32341.1]
CBM13+GH62 (1): B9S66_01660 [AWL30957.1]
CBM32+CBM32+CBM32+GH87 (1): B9S66_08595 [AWL32229.1]
CBM32+GH55 (1): B9S66_25405 [AWL35307.1]
CBM35 (2): B9S66_17590 [AWL33873.1]; B9S66_01260 [AWL30879.1]
CBM48+GH13 (4): B9S66_06580 [AWL31869.1]; B9S66_22805 [AWL34829.1]; B9S66_26180 (GlgX) [AWL35445.1]; B9S66_22870 (GlgX) [AWL34842.1]
CBM50 (3): B9S66_31260 [AWL36620.1]; B9S66_27495 [AWL35690.1]; B9S66_26925 [AWL35583.1]
CBMnc (3): B9S66_07885 [AWL32105.1]; B9S66_27055 [AWL35608.1]; B9S66_26965 [AWL35591.1]

Together, these records describe Streptomyces sp. SM17.